# RNA biosynthesis > RNA polymerase II-dependent transcription > transcription co-activation > SAGA complex > DUB histone deubiquitinating module > component UBP22

Organism: Trifolium pratense
Source: MapMan bin assignment (PLAZA 5.0)

Genes assigned to this bin (2):
- TPR.G38840
- TPR.G7993

Identifier: 15.3.4.3.2.2
Parent bin: RNA biosynthesis > RNA polymerase II-dependent transcription > transcription co-activation > SAGA complex > DUB histone deubiquitinating module
